Protein translocation > nucleus > nucleocytoplasmic transport > cargo receptor activities > transport karyopherin (XPO4)
Aquilegia oxysepala, MapMan bin assignment (PLAZA 5.0)

Identifier: 23.5.1.2.12
Parent bin: Protein translocation > nucleus > nucleocytoplasmic transport > cargo receptor activities

Genes assigned to this bin (1):
- Aqoxy2G03671
